Target: Tspan2
Organism: Rattus norvegicus (translated from human by orthology)
Identifier: Q9JJW1
Protein name: Tetraspanin-2

Regulation collected from pathway and interaction resources:
- A0A0G2JSI8 regulates transcription of Tspan2 [HTRIdb; PMID 20610535]
- Foxp3 regulates transcription of Tspan2 [HTRIdb; PMID 20554955]
- Binding partners, no direction known: Grb2 [IntAct, Lit-BM-17; PMID 25814554]; Kdelr3 [HINT, HuRI; PMID 33961781]